Complex: Predicted complex CLK1-RALY-TRA2A
Organism: Homo sapiens
Complex Portal accession: CPX-17964

Components:
CLK1 (Dual specificity protein kinase CLK1, UniProt P49759)
TRA2A (Transformer-2 protein homolog alpha, UniProt Q13595)
RALY (RNA-binding protein Raly, UniProt Q9UKM9)

hu.MAP: huMAP3_04705.1
Evidence: machine learning method evidence used in automatic assertion (ECO:0008004)